Pathway: Pentose and glucuronate interconversions - Phocaeicola salanitronis
KEGG pathway bsa00040
Organism: Phocaeicola salanitronis (Prokaryotes > Bacteria > Bacteroidota > Phocaeicola)
Genes are placed on KEGG's reference pathway by orthology. The organism may not use every step.
Class: Metabolism > Carbohydrate metabolism

Galacturonate degradation, bacteria, galacturonate => pyruvate + glyceraldehyde-3P (module M00631, complete in this genome)
1) D-Galacturonate <=> D-Tagaturonate (R01983, EC 5.3.1.12). Catalysed by glucuronate isomerase: Bacsa_0709.
2) D-Tagaturonate => D-Altronate. D-Altronate + NAD+ <=> D-Tagaturonate + NADH + H+ (R02555, EC 1.1.1.58). Catalysed by tagaturonate reductase: Bacsa_0708.
3) D-Altronate => 2-Dehydro-3-deoxy-D-gluconate. D-Altronate <=> 2-Dehydro-3-deoxy-D-gluconate + H2O (R01540, EC 4.2.1.7). Catalysed by altronate hydrolase: Bacsa_3560.
4) 2-Dehydro-3-deoxy-D-gluconate <=> 2-Dehydro-3-deoxy-6-phospho-D-gluconate. ATP + 2-Dehydro-3-deoxy-D-gluconate <=> ADP + 2-Dehydro-3-deoxy-6-phospho-D-gluconate (R01541, EC 2.7.1.45). Catalysed by 2-dehydro-3-deoxygluconokinase: Bacsa_1730, Bacsa_3562.
5) 2-Dehydro-3-deoxy-6-phospho-D-gluconate <=> Pyruvate + D-Glyceraldehyde 3-phosphate. 2-Dehydro-3-deoxy-6-phospho-D-gluconate <=> D-Glyceraldehyde 3-phosphate + Pyruvate (R05605, EC 4.1.2.14). Catalysed by 2-dehydro-3-deoxyphosphogluconate aldolase / (4S)-4-hydroxy-2-oxoglutarate aldolase: Bacsa_3563.

Further reactions
* UDP-glucose <=> UDP-glucuronate. UDP-glucose + H2O + 2 NAD+ <=> UDP-glucuronate + 2 NADH + 2 H+ (R00286, EC 1.1.1.22). Catalysed by UDPglucose 6-dehydrogenase: Bacsa_0237, Bacsa_3452.
* D-Xylulose <=> D-Xylulose 5-phosphate. ATP + D-Xylulose <=> ADP + D-Xylulose 5-phosphate (R01639, EC 2.7.1.17). Catalysed by xylulokinase: Bacsa_2994.
* Pectin => Pectate. Pectin + n H2O <=> n Methanol + Pectate (R02362, EC 3.1.1.11). Catalysed by pectinesterase: Bacsa_2321, Bacsa_2624, Bacsa_2692.
* D-Glucuronate <=> D-Fructuronate (R01482, EC 5.3.1.12). Catalysed by glucuronate isomerase: Bacsa_0709.
* D-Mannonate <=> 2-Dehydro-3-deoxy-D-gluconate. D-Mannonate <=> 2-Dehydro-3-deoxy-D-gluconate + H2O (R05606, EC 4.2.1.8). Catalysed by mannonate dehydratase: Bacsa_2824.
* L-Xylulose <=> L-Xylulose 1-phosphate. ATP + L-Xylulose <=> ADP + L-Xylulose 1-phosphate (R01902, EC 2.7.1.5). Catalysed by rhamnulokinase: Bacsa_2633.
* L-Xylulose 1-phosphate <=> Glycerone phosphate + Glycolaldehyde (R01785, EC 4.1.2.19). Catalysed by rhamnulose-1-phosphate aldolase: Bacsa_2636.
* D-Xylose <=> D-Xylulose (R01432, EC 5.3.1.5). Catalysed by xylose isomerase: Bacsa_2995.
* 5-Dehydro-4-deoxy-D-glucuronate <=> (4S)-4,6-Dihydroxy-2,5-dioxohexanoate (R04383, EC 5.3.1.17). Catalysed by 4-deoxy-L-threo-5-hexosulose-uronate ketol-isomerase: Bacsa_2601.
* D-Ribulose 5-phosphate <=> D-Xylulose 5-phosphate (R01529, EC 5.1.3.1). Catalysed by ribulose-phosphate 3-epimerase: Bacsa_0304.
* L-Arabinose <=> L-Ribulose (R01761, EC 5.3.1.4). Catalysed by L-arabinose isomerase: Bacsa_0718.
* L-Ribulose 5-phosphate <=> D-Xylulose 5-phosphate (R05850, EC 5.1.3.4). Catalysed by L-ribulose-5-phosphate 4-epimerase: Bacsa_0719.

Modules complete in this genome
* Galacturonate degradation, bacteria, galacturonate => pyruvate + glyceraldehyde-3P (M00631)
